Organism: Oryza sativa Japonica Group
Source: PlantRegMap (part 6 of 6)

Genes with the motif in their promoter, continued:
LOC_Os11g13840, LOC_Os06g35770, LOC_Os04g32080, LOC_Os03g51170, LOC_Os01g16354, LOC_Os11g16420, LOC_Os09g39550, LOC_Os06g42290, LOC_Os07g01930, LOC_Os05g01080, LOC_Os06g26080, LOC_Os06g11900, LOC_Os10g28094, LOC_Os11g35050, LOC_Os06g31340, LOC_Os02g26910, LOC_Os12g03870, LOC_Os12g37230, LOC_Os02g09320, LOC_Os12g07400, LOC_Os03g01530, LOC_Os11g19710, LOC_Os04g44270, LOC_Os10g04074, LOC_Os06g49490,
LOC_Os03g60360, LOC_Os09g25370, LOC_Os08g27240, LOC_Os12g38130, LOC_Os03g18520, LOC_Os04g35650, LOC_Os08g25230, LOC_Os01g36772, LOC_Os08g15970, LOC_Os07g46750, LOC_Os11g32040, LOC_Os01g71650, LOC_Os04g32220, LOC_Os10g42210, LOC_Os05g36140, LOC_Os10g03220, LOC_Os03g57070, LOC_Os02g04420, LOC_Os01g05450, LOC_Os09g36870, LOC_Os03g07370, LOC_Os12g28250, LOC_Os08g18894, LOC_Os11g40360, LOC_Os02g32920,
LOC_Os07g13510, LOC_Os03g46910, LOC_Os06g05260, LOC_Os07g42500, LOC_Os02g33580, LOC_Os05g04850, LOC_Os08g22930, LOC_Os02g42920, LOC_Os02g06340, LOC_Os03g47580, LOC_Os01g27710, LOC_Os03g13325, LOC_Os03g14560, LOC_Os03g57130, LOC_Os03g10510, LOC_Os04g51800, LOC_Os05g49660, LOC_Os03g27760, LOC_Os03g01430, LOC_Os11g30430, LOC_Os03g32090, LOC_Os01g10000, LOC_Os09g11130, LOC_Os06g45360, LOC_Os02g45940,
LOC_Os04g33510, LOC_Os03g11150, LOC_Os09g35670, LOC_Os07g07140, LOC_Os10g41790, LOC_Os12g27860, LOC_Os05g25650, LOC_Os04g08060, LOC_Os04g35200, LOC_Os07g16980, LOC_Os10g12812, LOC_Os05g04750, LOC_Os05g02730, LOC_Os06g48750, LOC_Os04g51360, LOC_Os03g25820, LOC_Os02g03540, LOC_Os01g62810, LOC_Os08g07530, LOC_Os09g09790, LOC_Os01g61450, LOC_Os02g17200, LOC_Os06g25500, LOC_Os03g02090, LOC_Os03g56800,
LOC_Os04g27600, LOC_Os02g32070, LOC_Os06g20440, LOC_Os09g20510, LOC_Os09g14320, LOC_Os05g45954, LOC_Os06g49330, LOC_Os02g33790, LOC_Os11g32630, LOC_Os04g31720, LOC_Os06g46870, LOC_Os02g05810, LOC_Os10g17180, LOC_Os06g10430, LOC_Os07g36130, LOC_Os05g37340, LOC_Os11g01594, LOC_Os06g50290, LOC_Os09g35640, LOC_Os09g11410, FEN1A, LOC_Os03g27040, LOC_Os03g50010, LOC_Os10g23320, LOC_Os08g44220,
LOC_Os03g01900, LOC_Os09g25865, LOC_Os12g15670, LOC_Os03g60630, LOC_Os07g09330, LOC_Os01g64740, LOC_Os01g28650, LOC_Os02g04750, LOC_Os03g11690, LOC_Os11g25650, LOC_Os12g12080, LOC_Os04g54440, LOC_Os03g53920, LOC_Os09g03790, LOC_Os02g51200, LOC_Os02g35750, LOC_Os01g22720, LOC_Os05g51640, LOC_Os12g07240, LOC_Os01g12690, LOC_Os04g28330, LOC_Os06g39080, LOC_Os07g36465, LOC_Os09g29750, LOC_Os09g39594,
LOC_Os11g05394, LOC_Os12g01916, LOC_Os04g49960, LOC_Os01g27820, LOC_Os03g46190, ChrSy.fgenesh.gene.83, LOC_Os08g07140, LOC_Os01g58750, LOC_Os02g24480, LOC_Os01g35270, LOC_Os12g19600, LOC_Os02g10060, LOC_Os06g15210, LOC_Os02g47360, LOC_Os09g25770, LOC_Os02g51130, LOC_Os10g37650, LOC_Os05g14360, LOC_Os11g35762, LOC_Os02g17990, LOC_Os10g40390, LOC_Os01g16210, LOC_Os03g58050, LOC_Os01g05870, LOC_Os08g33030,
LOC_Os01g70120, LOC_Os09g39390, LOC_Os10g37670, LOC_Os02g23850, LOC_Os08g14020, LOC_Os11g10820, LOC_Os03g49650, LOC_Os07g30310, LOC_Os02g06850, LOC_Os03g05590, LOC_Os12g16680, LOC_Os02g04730, LOC_Os05g50930, LOC_Os02g38420, LOC_Os03g02200, LOC_Os12g42440, LOC_Os03g04150, LOC_Os08g40020, LOC_Os02g13320, LOC_Os12g03880, LOC_Os04g20510, LOC_Os08g06474, LOC_Os01g36860, LOC_Os11g02640, LOC_Os03g49740,
LOC_Os05g37940, LOC_Os12g09140, LOC_Os05g12270, LOC_Os08g26680, LOC_Os07g27390, LOC_Os02g28640, LOC_Os03g30670, LOC_Os04g18400, LOC_Os12g32120, LOC_Os02g01630, LOC_Os01g32980, LOC_Os11g08420, LOC_Os02g09530, LOC_Os04g10470, LOC_Os04g42530, LOC_Os01g36030, LOC_Os02g55630, LOC_Os04g30790, LOC_Os10g41050, LOC_Os01g18720, LOC_Os10g26850, LOC_Os06g19700, LOC_Os01g59030, LOC_Os11g09375, LOC_Os01g47500,
LOC_Os02g44140, LOC_Os12g34920, LOC_Os05g45270, LOC_Os09g30060, LOC_Os10g18500, LOC_Os09g23280, LOC_Os03g26960, LOC_Os08g03430, LOC_Os12g34500, LOC_Os01g09870, LOC_Os11g07090, LOC_Os09g27550, LOC_Os05g27950, LOC_Os11g29620, LOC_Os06g13000, LOC_Os10g42170, LOC_Os10g29690, LOC_Os07g10870, LOC_Os07g48790, LOC_Os11g27790, LOC_Os01g46380, LOC_Os01g10760, LOC_Os08g44420, LOC_Os04g05340, LOC_Os01g67900,
LOC_Os09g28190, P58B, LOC_Os02g20160, LOC_Os01g01410, LOC_Os02g29970, LOC_Os03g41600, LOC_Os01g01620, LOC_Os02g35640, LOC_Os01g07100, LOC_Os02g30570, LOC_Os02g23829, LOC_Os09g01580, LOC_Os01g25660, LOC_Os07g40470, LOC_Os01g31760, LOC_Os03g40780, LOC_Os02g55950, LOC_Os09g34860, LOC_Os03g21664, LOC_Os03g29510, LOC_Os01g15420, LOC_Os09g23180, LOC_Os05g23590, LOC_Os02g52934, LOC_Os04g08070,
LOC_Os05g10230, LOC_Os12g34419, LOC_Os03g55150, LOC_Os06g41750, LOC_Os01g54630, LOC_Os07g02740, LOC_Os01g74600, LOC_Os10g09890, LOC_Os06g30760, LOC_Os01g03410, LOC_Os02g56740, LOC_Os01g05210, LOC_Os05g25560, LOC_Os04g10569, LOC_Os04g11590, LOC_Os05g07430, LOC_Os01g13150, LOC_Os08g32820, LOC_Os12g31790, LOC_Os06g01160, LOC_Os05g28510, LOC_Os07g24850, LOC_Os04g22970, LOC_Os06g03920, LOC_Os09g34880,
LOC_Os01g03650, LOC_Os02g28730, LOC_Os07g06760, LOC_Os12g24340, LOC_Os02g46200, LOC_Os11g32320, LOC_Os05g04160, LOC_Os07g28990, LOC_Os04g19590, LOC_Os03g20600, LOC_Os01g14970, LOC_Os03g31340, LOC_Os01g74330, LOC_Os02g04550, LOC_Os08g06560, LOC_Os06g50450, LOC_Os10g07420, LOC_Os08g43210, LOC_Os08g24182, LOC_Os03g56590, LOC_Os01g68524, LOC_Os07g42994, LOC_Os05g41490, LOC_Os02g22540, LOC_Os08g25450,
LOC_Os02g27740, LOC_Os02g27010, LOC_Os06g50770, LOC_Os05g43890, LOC_Os04g30390, LOC_Os01g29210, LOC_Os06g07474, LOC_Os03g41879, LOC_Os06g03370, LOC_Os10g41190, LOC_Os09g36530, LOC_Os02g03330, LOC_Os11g45120, LOC_Os01g69190, LOC_Os12g07340, LOC_Os05g39960, LOC_Os02g03860, LOC_Os05g48890, LOC_Os01g12480, LOC_Os04g58230, LOC_Os07g33170, LOC_Os03g12380, LOC_Os11g22230, LOC_Os02g42210, LOC_Os03g57540,
LOC_Os02g36990, LOC_Os01g60760, LOC_Os04g42030, LOC_Os03g15380, LOC_Os07g49460, LOC_Os03g59920, LOC_Os08g35790, LOC_Os02g28030, LOC_Os08g37280, LOC_Os08g13710, LOC_Os06g12530, LOC_Os08g23550, LOC_Os11g15320, LOC_Os09g22140, LOC_Os07g32550, LOC_Os11g34700, LOC_Os07g31720, LOC_Os06g14170, LOC_Os12g43200, LOC_Os05g44090, LOC_Os08g40000, LOC_Os01g37800, LOC_Os10g33820, LOC_Os06g07869, LOC_Os07g01350,
LOC_Os08g05490, LOC_Os06g15520, LOC_Os04g26420, LOC_Os12g09280, LOC_Os09g26650, LOC_Os01g29710, LOC_Os12g36000, LOC_Os06g10410, LOC_Os07g42160, LOC_Os09g07440, LOC_Os03g44974, LOC_Os10g29210, LOC_Os02g11010, LOC_Os02g56990, LOC_Os12g28659, LOC_Os07g46690, LOC_Os06g41690, LOC_Os01g09750, LOC_Os11g22120, LOC_Os01g07190, LOC_Os08g10740, LOC_Os09g09040, LOC_Os07g38760, LOC_Os07g03260, LOC_Os03g61140,
LOC_Os06g22210, LOC_Os09g29850, LOC_Os02g06320, LOC_Os11g07510, LOC_Os09g30190, LOC_Os06g27650, LOC_Os03g42360, LOC_Os01g68400, LOC_Os03g02030, LOC_Os10g40555, LOC_Os06g40010, LOC_Os07g37110, LOC_Os05g28830, LOC_Os02g08190, LOC_Os09g34250, LOC_Os12g22470, LOC_Os03g43980, LOC_Os09g32750, LOC_Os08g27330, LOC_Os10g21970, LOC_Os04g22680, LOC_Os08g31480, LOC_Os08g28810, LOC_Os06g39344, LOC_Os07g18510,
LOC_Os04g40130, LOC_Os08g34690, LOC_Os10g24600, LOC_Os06g30940, LOC_Os05g03510, LOC_Os04g11440, LOC_Os03g56620, LOC_Os05g26320, LOC_Os10g21060, LOC_Os05g30710, LOC_Os05g17440, LOC_Os08g44300, LOC_Os09g37540, LOC_Os04g40500, LOC_Os07g37190, LOC_Os04g52770, LOC_Os09g29680, LOC_Os04g28980, LOC_Os11g04990, LOC_Os01g55620, LOC_Os08g02140, LOC_Os01g01540, LOC_Os02g53400, LOC_Os09g24850, LOC_Os04g47090,
LOC_Os03g39170, LOC_Os04g53370, LOC_Os08g35180, LOC_Os06g39750, LOC_Os01g10290, LOC_Os01g09290, LOC_Os01g72700, LOC_Os07g39760, LOC_Os01g09420, LOC_Os09g10360, LOC_Os03g19570, LOC_Os02g40140, LOC_Os07g17340, LOC_Os05g23550, LOC_Os11g08180, LOC_Os12g35030, LOC_Os10g16810, LOC_Os05g11910, LOC_Os09g23770, LOC_Os05g15370, LOC_Os05g12440, LOC_Os02g20870, LOC_Os04g31270, LOC_Os12g43900, LOC_Os09g04360,
LOC_Os02g15760, LOC_Os09g23050, LOC_Os09g15520, LOC_Os05g42110, LOC_Os03g47780, LOC_Os08g25830, LOC_Os03g37915, LOC_Os07g40700, LOC_Os11g30720, LOC_Os02g54470, LOC_Os01g36630, LOC_Os04g23660, LOC_Os09g36420, LOC_Os10g40610, LOC_Os01g35830, LOC_Os01g09020, LOC_Os05g25460, LOC_Os07g01130, LOC_Os02g53450, LOC_Os02g11940, LOC_Os06g47100, LOC_Os11g36030, LOC_Os01g55660, ChrSy.fgenesh.gene.49, LOC_Os05g33530,
LOC_Os06g39780, LOC_Os04g47560, LOC_Os03g61970, LOC_Os03g58640, LOC_Os03g05260, LOC_Os06g43890, LOC_Os09g16610, LOC_Os10g02050, LOC_Os11g27380, LOC_Os03g14220, LOC_Os02g11020, LOC_Os12g39340, LOC_Os08g31590, LOC_Os02g08520, LOC_Os04g55220, LOC_Os09g32130, LOC_Os04g43960, LOC_Os02g50540, LOC_Os10g06810, LOC_Os06g22260, LOC_Os01g05050, LOC_Os02g56360, LOC_Os03g43460, LOC_Os04g14210, LOC_Os01g68230,
LOC_Os03g55480, LOC_Os02g57180, LOC_Os08g32550, LOC_Os06g34530, LOC_Os12g07740, LOC_Os06g38140, LOC_Os09g13970, LOC_Os05g34040, LOC_Os01g28290, LOC_Os06g39550, LOC_Os05g15670, LOC_Os05g19300, LOC_Os03g58380, LOC_Os11g30140, LOC_Os12g43610, LOC_Os11g19810, LOC_Os01g15660, LOC_Os07g41710, LOC_Os02g05430, LOC_Os03g63740, LOC_Os09g22320, LOC_Os03g18500, LOC_Os03g19880, LOC_Os09g28810, LOC_Os12g03990,
LOC_Os09g25945, LOC_Os03g42920, LOC_Os02g47430, LOC_Os01g14790, LOC_Os03g45410, LOC_Os05g41080, LOC_Os06g49570, LOC_Os07g09560, LOC_Os01g63910, LOC_Os12g35970, LOC_Os05g25950, LOC_Os11g45420, LOC_Os11g03190, LOC_Os03g07110, LOC_Os08g09830, LOC_Os10g39310, LOC_Os09g06810, LOC_Os05g48540, LOC_Os07g33520, LOC_Os11g18250, LOC_Os05g19610, LOC_Os04g06850, LOC_Os01g24530, LOC_Os08g35240, LOC_Os04g47950,
LOC_Os04g58790, LOC_Os03g44636, LOC_Os08g38000, LOC_Os06g10460, LOC_Os02g13130, LOC_Os01g11770, LOC_Os09g18040, LOC_Os02g07390, LOC_Os04g33280, LOC_Os08g21770, LOC_Os03g42780, LOC_Os07g44360, LOC_Os01g49770, LOC_Os10g30170, LOC_Os03g11040, LOC_Os09g32976, LOC_Os03g19275, LOC_Os08g19230, LOC_Os07g38200, LOC_Os07g36000, LOC_Os07g22340, LOC_Os11g40770, LOC_Os04g14320, LOC_Os03g04780, LOC_Os07g37470,
LOC_Os01g42630, LOC_Os07g42170, LOC_Os05g15180, LOC_Os06g10240, LOC_Os05g06150, LOC_Os09g27880, LOC_Os11g06070, LOC_Os10g10880, LOC_Os03g61319, LOC_Os02g21990, LOC_Os08g27490, LOC_Os06g13670, LOC_Os03g11600, LOC_Os05g27280, LOC_Os01g43440, LOC_Os10g28480, LOC_Os07g28810, LOC_Os07g47480, LOC_Os02g41530, LOC_Os01g13100, LOC_Os02g38850, LOC_Os03g04195, LOC_Os07g36670, LOC_Os06g06950, LOC_Os04g44060,
LOC_Os04g45650, LOC_Os04g53544, LOC_Os02g15280, LOC_Os07g26950, LOC_Os01g12220, LOC_Os08g13980, LOC_Os12g39370, LOC_Os03g31410, LOC_Os02g15780, LOC_Os05g16970, LOC_Os05g06040, LOC_Os05g28280, LOC_Os05g20060, LOC_Os07g30650, LOC_Os03g19490, LOC_Os01g70310, LOC_Os12g25210, LOC_Os05g38700, LOC_Os01g39100, LOC_Os11g15610, LOC_Os04g32010, LOC_Os10g22440, LOC_Os01g36410, LOC_Os07g04000, LOC_Os02g42590,
LOC_Os07g38750, LOC_Os12g07010, LOC_Os10g24850, LOC_Os08g24110, LOC_Os05g35630, LOC_Os05g45070, LOC_Os03g21340, LOC_Os05g50120, LOC_Os12g19760, LOC_Os07g28230, LOC_Os06g12220, LOC_Os06g46390, LOC_Os05g43860, LOC_Os01g62700, LOC_Os11g08110, LOC_Os05g50840, LOC_Os10g24450, LOC_Os06g20470, LOC_Os12g03440, LOC_Os03g47870, LOC_Os05g19940, LOC_Os01g06340, LOC_Os03g36080, LOC_Os03g22970, LOC_Os07g27110,
LOC_Os04g59460, LOC_Os01g05530, LOC_Os09g01670, LOC_Os05g44530, LOC_Os05g03820, LOC_Os03g47620, LOC_Os01g35760, LOC_Os02g16650, LOC_Os08g29970, LOC_Os05g33514, LOC_Os01g67440, LOC_Os02g32030, LOC_Os05g02080, LOC_Os09g07620, LOC_Os11g40140, LOC_Os06g03880, LOC_Os07g47020, LOC_Os12g06190, LOC_Os01g02334, LOC_Os05g33680, LOC_Os03g16320, LOC_Os03g58940, LOC_Os09g38020, LOC_Os11g24300, LOC_Os07g16660,
LOC_Os03g55014, LOC_Os05g25100, LOC_Os07g07590, LOC_Os07g05050, LOC_Os04g04180, LOC_Os09g33610, LOC_Os12g16970, LOC_Os12g25540, LOC_Os07g06960, LOC_Os08g13090, LOC_Os08g03450, LOC_Os01g73100, LOC_Os09g26760, LOC_Os03g63750, LOC_Os09g19980, LOC_Os12g07310, LOC_Os07g09430, LOC_Os05g42170, LOC_Os05g09660, LOC_Os07g17950, LOC_Os05g15240, LOC_Os05g16160, LOC_Os05g05570, LOC_Os10g34770, LOC_Os07g04660,
LOC_Os09g26250, LOC_Os05g44480, LOC_Os07g38900, LOC_Os09g30410, LOC_Os06g40090, LOC_Os09g28470, LOC_Os07g48570, LOC_Os07g16330, LOC_Os04g43190, LOC_Os10g34540, LOC_Os04g02850, LOC_Os07g41570, LOC_Os07g34090, LOC_Os05g27250, LOC_Os04g54820, LOC_Os11g39500, LOC_Os01g73470, LOC_Os08g01540, LOC_Os04g31570, LOC_Os02g15630, LOC_Os02g04810, LOC_Os10g34820, LOC_Os04g04590, LOC_Os01g12304, LOC_Os11g28980,
LOC_Os10g12320, LOC_Os05g28020, LOC_Os04g32160, LOC_Os01g21620, LOC_Os08g43310, LOC_Os01g49340, LOC_Os10g37920, LOC_Os07g20780, LOC_Os05g10310, LOC_Os01g67160, LOC_Os07g16840, LOC_Os03g48560, LOC_Os01g33410, LOC_Os02g13400, LOC_Os12g18280, LOC_Os04g29950, LOC_Os12g40440, LOC_Os05g22980, LOC_Os08g29370, LOC_Os08g23880, LOC_Os03g60520, LOC_Os05g09630, LOC_Os03g07000, LOC_Os09g30180, LOC_Os12g38520,
LOC_Os02g32860, LOC_Os12g41150, LOC_Os06g29660, LOC_Os11g41210, LOC_Os02g09310, LOC_Os05g50330, LOC_Os03g59754, LOC_Os12g07020, LOC_Os08g12850, LOC_Os04g37430, LOC_Os09g16140, LOC_Os08g36810, LOC_Os01g48070, LOC_Os01g25530, LOC_Os05g04110, LOC_Os11g35660, LOC_Os02g55250, LOC_Os11g01350, LOC_Os05g12020, LOC_Os03g33140, LOC_Os01g34180, LOC_Os04g31190, LOC_Os03g60740, LOC_Os03g30600, LOC_Os06g02590,
LOC_Os02g25840, LOC_Os03g55730, LOC_Os06g44100, LOC_Os01g02890, LOC_Os09g17700, LOC_Os03g33819, LOC_Os08g34330, LOC_Os05g41940, LOC_Os04g50790, LOC_Os03g13640, LOC_Os02g50372, LOC_Os05g27610, LOC_Os01g10480, LOC_Os04g49580, LOC_Os06g48290, LOC_Os02g02920, LOC_Os12g17830, LOC_Os07g05320, LOC_Os11g37900, LOC_Os06g49830, LOC_Os05g42980, LOC_Os08g14970, LOC_Os04g44070, LOC_Os01g19170, LOC_Os08g05660,
LOC_Os08g39130, LOC_Os01g15320, LOC_Os08g39440, LOC_Os06g11080, LOC_Os03g33700, LOC_Os03g58410, LOC_Os02g55940, LOC_Os12g20050, LOC_Os11g04940, LOC_Os05g01990, LOC_Os12g10120, LOC_Os11g28430, LOC_Os09g27540, LOC_Os07g23130, LOC_Os09g15910, LOC_Os04g45360, LOC_Os01g42510, LOC_Os01g59750, LOC_Os04g57340, LOC_Os11g03760, LOC_Os09g09460, LOC_Os02g13790, LOC_Os02g36430, LOC_Os10g06310, LOC_Os02g14980,
LOC_Os05g34290, LOC_Os05g26870, LOC_Os05g48422, LOC_Os06g49090, LOC_Os01g65340, LOC_Os06g08890, LOC_Os01g70290, LOC_Os12g18300, LOC_Os01g39080, LOC_Os08g16410, LOC_Os03g53280, LOC_Os10g15164, LOC_Os07g45080, LOC_Os03g38300, LOC_Os01g42320, LOC_Os06g01980, LOC_Os05g04310, LOC_Os09g32570, LOC_Os03g24430, LOC_Os03g61540, LOC_Os07g46500, LOC_Os11g39030, wsl6, LOC_Os02g38010, LOC_Os08g18030,
LOC_Os05g31460, LOC_Os06g22540, LOC_Os07g17140, LOC_Os01g16900, LOC_Os04g25470, LOC_Os03g24770, LOC_Os04g02100, LOC_Os07g26960, LOC_Os11g30530, LOC_Os01g34390, LOC_Os07g25220, LOC_Os01g44250, LOC_Os02g05730, LOC_Os04g05940, LOC_Os08g32220, LOC_Os11g11520, LOC_Os01g68200, LOC_Os05g39050, LOC_Os01g08790, LOC_Os01g66340, LOC_Os12g31820, LOC_Os06g31470, LOC_Os06g16150, LOC_Os12g17890, LOC_Os06g11970,
LOC_Os07g38190, LOC_Os08g38640, LOC_Os01g24240, LOC_Os07g07550, LOC_Os03g22900, LOC_Os08g32090, LOC_Os05g23220, LOC_Os12g42820, LOC_Os08g31520, LOC_Os05g37480, LOC_Os06g24160, LOC_Os11g37290, LOC_Os06g31210, LOC_Os03g25370, LOC_Os04g06110, LOC_Os12g08270, LOC_Os10g38570, LOC_Os03g07840, LOC_Os06g02100, LOC_Os12g41430, LOC_Os02g02130, LOC_Os10g26550, LOC_Os12g17120, LOC_Os05g27749, LOC_Os11g32300,
LOC_Os07g04800, LOC_Os03g46720, LOC_Os10g34470, LOC_Os02g37510, LOC_Os09g11210, LOC_Os07g46510, LOC_Os11g11030, LOC_Os06g46540, LOC_Os09g36500, LOC_Os04g53550, LOC_Os07g35340, LOC_Os05g34530, LOC_Os07g46800, LOC_Os07g15350, LOC_Os05g30440, LOC_Os03g18860, LOC_Os02g56540, LOC_Os07g29200, LOC_Os09g20600, LOC_Os07g41380, LOC_Os07g42820, LOC_Os07g43190, LOC_Os06g05140, LOC_Os01g03110, LOC_Os03g01018,
LOC_Os04g34670, LOC_Os01g63080, LOC_Os11g05340, LOC_Os04g04300, LOC_Os11g06290, LOC_Os01g64060, LOC_Os03g42860, LOC_Os09g17430, LOC_Os09g14680, LOC_Os06g03450, LOC_Os01g18880, LOC_Os04g12480, LOC_Os08g19310, LOC_Os04g09910, LOC_Os06g17140, LOC_Os01g38310, LOC_Os01g35810, LOC_Os01g12610, LOC_Os02g27769, LOC_Os01g12270, LOC_Os01g25260, LOC_Os08g11290, LOC_Os02g48470, LOC_Os06g40809, LOC_Os12g34850,
LOC_Os11g05050, LOC_Os12g17370, LOC_Os05g32640, LOC_Os10g08120, LOC_Os05g37180, LOC_Os01g04900, LOC_Os11g37680, LOC_Os08g05020, LOC_Os03g51840, LOC_Os07g09240, LOC_Os10g06930, LOC_Os08g07510, LOC_Os08g09400, LOC_Os11g08250, LOC_Os05g50440, LOC_Os11g07070, LOC_Os11g42860, LOC_Os06g51400, LOC_Os02g17340, LOC_Os05g09000, LOC_Os12g40220, LOC_Os04g25990, LOC_Os01g12500, LOC_Os03g10360, LOC_Os10g26280,
LOC_Os11g38020, LOC_Os01g70880, LOC_Os09g28170, LOC_Os12g16310, LOC_Os05g30130, LOC_Os11g19864, LOC_Os06g18720, LOC_Os11g43130, LOC_Os04g55210, LOC_Os12g40130, LOC_Os03g05210, LOC_Os12g22870, LOC_Os01g25700, LOC_Os03g38990, LOC_Os10g27470, LOC_Os03g55784, LOC_Os05g03030, LOC_Os03g29750, LOC_Os08g09650, LOC_Os07g28840, LOC_Os06g45170, LOC_Os02g35170, LOC_Os09g39320, LOC_Os09g16940, LOC_Os10g41280,
LOC_Os08g43090, LOC_Os03g51260, LOC_Os01g62120, LOC_Os06g40270, LOC_Os08g04760, LOC_Os08g17320, LOC_Os01g17279, LOC_Os03g49350, LOC_Os11g37510, LOC_Os12g33320, LOC_Os03g54030, LOC_Os10g35580, LOC_Os12g40390, LOC_Os03g04260, LOC_Os06g04540, LOC_Os12g38140, LOC_Os10g20450, LOC_Os03g18840, LOC_Os12g12400, LOC_Os10g31790, LOC_Os02g30730, LOC_Os05g05520, LOC_Os04g56810, LOC_Os05g14150, LOC_Os04g31340,
LOC_Os01g48170, LOC_Os03g25680, LOC_Os05g16210, LOC_Os03g57080, LOC_Os09g21720, LOC_Os02g12130, LOC_Os05g44800, LOC_Os05g33290, LOC_Os06g46000, LOC_Os07g20600, LOC_Os11g11680, LOC_Os06g14340, LOC_Os02g35950, LOC_Os10g30750, LOC_Os03g26100, LOC_Os02g16030, LOC_Os11g48010, LOC_Os07g06070, LOC_Os01g70800, LOC_Os09g11800, LOC_Os02g40150, LOC_Os01g38040, LOC_Os11g07600, LOC_Os03g19800, LOC_Os08g41420,
LOC_Os01g73950, LOC_Os05g05260, LOC_Os05g05500, LOC_Os03g32010, LOC_Os10g31520, LOC_Os07g08320, LOC_Os08g34340, LOC_Os07g25580, LOC_Os01g18790, LOC_Os05g41190, LOC_Os08g26920, LOC_Os03g63410, LOC_Os10g27340, LOC_Os06g39906, LOC_Os09g36640, LOC_Os05g34140, LOC_Os08g39174, LOC_Os03g41612, LOC_Os06g13050, LOC_Os01g41720, LOC_Os08g16170, LOC_Os11g11350, LOC_Os11g04470, LOC_Os08g39470, LOC_Os07g27980,
LOC_Os05g02840, LOC_Os02g57670, LOC_Os03g05580, LOC_Os10g20470, LOC_Os06g50610, LOC_Os08g09360, LOC_Os11g04440, LOC_Os10g09800, LOC_Os02g10940, LOC_Os05g44570, LOC_Os03g25410, LOC_Os11g30450, LOC_Os08g26160, LOC_Os02g58060, LOC_Os01g35310, LOC_Os04g03880, LOC_Os07g22280, LOC_Os03g24680, LOC_Os05g13860, LOC_Os03g46940, LOC_Os07g40800, LOC_Os06g49870, LOC_Os06g13730, LOC_Os03g38930, LOC_Os03g34300,
LOC_Os05g23850, LOC_Os03g52940, LOC_Os05g37650, LOC_Os01g57370, LOC_Os09g37290, LOC_Os09g21130, LOC_Os12g31840, LOC_Os07g09620, LOC_Os08g05430, LOC_Os12g12300, LOC_Os01g68179, LOC_Os03g33800, LOC_Os11g28950, LOC_Os03g02700, LOC_Os12g23450, LOC_Os10g12354, LOC_Os03g48150, LOC_Os09g12680, LOC_Os03g12540, LOC_Os02g42200, LOC_Os08g09210, LOC_Os08g23440, LOC_Os06g50890, LOC_Os06g43810, LOC_Os07g02080,
LOC_Os02g32210, LOC_Os04g13890, LOC_Os05g48120, LOC_Os06g12590, LOC_Os06g36170, LOC_Os09g39220, LOC_Os06g40770, LOC_Os11g10500, LOC_Os09g15800, LOC_Os06g19880, LOC_Os03g37730, LOC_Os03g37520, LOC_Os12g31370, LOC_Os01g18160, LOC_Os07g36300, LOC_Os03g63920, LOC_Os04g55899, LOC_Os11g25380, LOC_Os02g12600, LOC_Os11g32930, LOC_Os03g16200, LOC_Os06g07969, LOC_Os04g01980, LOC_Os07g02910, LOC_Os05g50880,
LOC_Os03g02280, LOC_Os01g27320, LOC_Os05g16030, LOC_Os04g43700, LOC_Os06g18800, LOC_Os03g48580, LOC_Os02g30430, LOC_Os10g31900, LOC_Os12g31260, LOC_Os01g01380, LOC_Os11g38630, LOC_Os05g40740, LOC_Os12g08530, LOC_Os12g16040, LOC_Os03g22390, LOC_Os11g45030, LOC_Os08g33920, LOC_Os02g02900, LOC_Os09g30290, LOC_Os10g03310, LOC_Os04g54380, LOC_Os05g37510, LOC_Os01g26130, LOC_Os01g59265, LOC_Os09g14170,
LOC_Os10g19150, LOC_Os08g37260, LOC_Os02g16080, LOC_Os09g13230, LOC_Os10g40220, LOC_Os03g62410, LOC_Os10g35170, LOC_Os08g41910, LOC_Os12g33080, LOC_Os11g16990, LOC_Os03g02540, LOC_Os08g32340, LOC_Os04g51960, LOC_Os07g46480, LOC_Os04g37440, LOC_Os08g32600, LOC_Os12g35360, LOC_Os07g14530, LOC_Os11g25530, LOC_Os06g49740, LOC_Os01g36110, LOC_Os06g19770, LOC_Os12g26700, LOC_Os10g37070, LOC_Os06g13220,
LOC_Os04g51630, LOC_Os02g32960, LOC_Os08g35750, LOC_Os08g07000, LOC_Os02g18460, LOC_Os11g03470, LOC_Os08g05550, LOC_Os09g10610, LOC_Os04g23240, LOC_Os07g37020, LOC_Os12g36480, LOC_Os02g14080, LOC_Os07g12520, LOC_Os10g35950, LOC_Os02g40540, LOC_Os08g17130, LOC_Os10g39790, LOC_Os06g22840, LOC_Os04g32650, LOC_Os04g32460, LOC_Os03g28310, LOC_Os11g03320, LOC_Os08g40170, LOC_Os10g40060, LOC_Os03g06100,
LOC_Os04g26680, LOC_Os08g44980, LOC_Os03g63720, LOC_Os07g05680, LOC_Os04g58540, LOC_Os07g43660, LOC_Os09g32400, LOC_Os02g52460, LOC_Os08g31110, LOC_Os08g03520, LOC_Os10g28210, LOC_Os12g13780, LOC_Os02g46360, LOC_Os03g25250, LOC_Os05g40650, LOC_Os07g09740, LOC_Os08g26470, LOC_Os02g50720, LOC_Os10g39230, LOC_Os08g02840, LOC_Os02g18270, LOC_Os01g43130, LOC_Os05g39450, LOC_Os06g15130, LOC_Os07g23830,
LOC_Os02g50360, LOC_Os08g29320, LOC_Os05g15600, LOC_Os09g32810, LOC_Os06g16840, LOC_Os06g46210, LOC_Os02g07310, LOC_Os06g46830, LOC_Os03g39310, LOC_Os08g14770, LOC_Os06g30080, LOC_Os01g12460, LOC_Os01g73450, LOC_Os07g36840, LOC_Os04g02010, LOC_Os05g08100, LOC_Os06g38250, LOC_Os01g09260, LOC_Os06g46560, LOC_Os03g30280, LOC_Os11g45100, LOC_Os04g05050, LOC_Os01g18000, LOC_Os01g24970, LOC_Os01g25230,
LOC_Os09g03050, LOC_Os05g15030, LOC_Os08g17060, LOC_Os10g31970, LOC_Os10g13900, LOC_Os09g21110, LOC_Os02g18612, LOC_Os05g04960, LOC_Os11g23810, LOC_Os01g51620, LOC_Os08g27630, LOC_Os09g07100, LOC_Os05g40020, LOC_Os05g11360, LOC_Os05g05800, LOC_Os07g40530, LOC_Os05g37110, LOC_Os02g51850, LOC_Os09g12540, LOC_Os02g48090, LOC_Os02g55530, LOC_Os09g26280, LOC_Os06g42020, LOC_Os04g57370, LOC_Os01g70370,
LOC_Os01g61350, LOC_Os06g09030, LOC_Os04g20220, LOC_Os03g12870, LOC_Os02g16510, LOC_Os02g57590, LOC_Os06g10300, LOC_Os07g04720, LOC_Os01g63330, LOC_Os02g06770, LOC_Os07g39490, LOC_Os01g33360, LOC_Os03g18470, LOC_Os02g32930, LOC_Os07g02260, LOC_Os02g37350, LOC_Os09g19150, LOC_Os05g04940, LOC_Os04g10340, LOC_Os07g05160, LOC_Os12g06570, LOC_Os10g33620, LOC_Os12g01750, LOC_Os07g15120, LOC_Os04g04030,
LOC_Os01g66360, LOC_Os05g39160, LOC_Os10g28830, LOC_Os08g05460, LOC_Os05g04670, LOC_Os07g29430, LOC_Os08g39000, LOC_Os04g02790, LOC_Os01g35840, LOC_Os09g12990, LOC_Os10g21170, LOC_Os12g07730, LOC_Os04g40720, LOC_Os11g31020, LOC_Os03g29830, LOC_Os06g12400, LOC_Os11g13940, LOC_Os03g15560, LOC_Os05g23760, LOC_Os10g42520, LOC_Os11g17760, LOC_Os05g51250, LOC_Os03g06160, LOC_Os06g12060, LOC_Os01g68950,
LOC_Os06g33520, LOC_Os06g49150, LOC_Os06g20190, LOC_Os10g05490, LOC_Os05g23290, LOC_Os02g34260, LOC_Os05g15700, LOC_Os07g33340, LOC_Os08g10649, LOC_Os01g11970, LOC_Os06g45070, LOC_Os02g01690, LOC_Os10g08850, LOC_Os03g63700, LOC_Os04g38274, LOC_Os12g16450, LOC_Os02g27600, LOC_Os05g11090, LOC_Os04g46360, LOC_Os01g12780, LOC_Os07g44050, LOC_Os01g64300, LOC_Os01g07880, LOC_Os05g50420, LOC_Os12g38980,
LOC_Os03g04169, LOC_Os04g53670, LOC_Os02g29600, LOC_Os10g21950, LOC_Os11g06330, LOC_Os11g41130, LOC_Os08g23150, LOC_Os03g48050, LOC_Os01g56160, LOC_Os01g05060, LOC_Os10g26610, LOC_Os09g12360, LOC_Os04g52760, LOC_Os05g32980, LOC_Os05g15540, LOC_Os03g61750, LOC_Os05g11980, LOC_Os12g36030, LOC_Os04g31140, LOC_Os12g01870, LOC_Os07g41330, LOC_Os07g09830, LOC_Os03g35750, LOC_Os06g15600, LOC_Os02g03000,
LOC_Os03g12280, LOC_Os12g38230, LOC_Os07g42610, LOC_Os03g63440, LOC_Os09g33480, LOC_Os04g09330, LOC_Os12g34300, LOC_Os07g14810, LOC_Os02g16160, LOC_Os07g39730, LOC_Os02g25290, LOC_Os06g01860, LOC_Os02g01760, LOC_Os06g10950, LOC_Os09g39034, LOC_Os03g50500, LOC_Os05g32560, LOC_Os01g63570, LOC_Os07g36860, LOC_Os07g07000, LOC_Os01g37600, LOC_Os10g31240, LOC_Os03g09290, LOC_Os07g28860, LOC_Os02g54410,
LOC_Os11g07340, LOC_Os11g18880, LOC_Os12g10990, LOC_Os09g04650, LOC_Os09g29080, LOC_Os11g18680, LOC_Os03g21070, LOC_Os11g06750, LOC_Os12g04720, LOC_Os04g12070, LOC_Os07g10360, LOC_Os05g44060, LOC_Os01g59320, LOC_Os04g33840, LOC_Os11g15200, LOC_Os06g37740, LOC_Os03g48490, LOC_Os09g13610, LOC_Os06g22060, LOC_Os08g20100, LOC_Os12g15510, LOC_Os02g10020, LOC_Os12g07680, LOC_Os03g32590, LOC_Os06g37440,
LOC_Os04g54960, ChrSy.fgenesh.gene.81, LOC_Os03g02390, LOC_Os12g42170, LOC_Os07g13900, LOC_Os04g39660

Regulon: LOC_Os09g28440 targets
